Hydrogen sulfide biosynthesis in Arabis alpina

Class: Sulfur metabolism. Proteins placed by automatic annotation (unreviewed entries).

Sub-pathway: sulfite from sulfate
Step 2 of 3: adenylyl-sulfate kinase (EC 2.7.1.25). Genes: AALP_Aa8g514500 (A0A087GEY5), AALP_Aa7g278900 (A0A087GL17), AALP_Aa3g314300 (A0A087HCX8)
  adenosine 5'-phosphosulfate + ATP = 3'-phosphoadenylyl sulfate + ADP + H(+) [RHEA:24152]
